Polyamine metabolism > putrescine biosynthesis
Eragrostis curvula, MapMan bin assignment (PLAZA 5.0)

Identifier: 8.1
Parent bin: Polyamine metabolism
Child terms with annotated genes: Polyamine metabolism > putrescine biosynthesis > plastidial/nuclear pathway (8)

Polyamine metabolism > putrescine biosynthesis > plastidial/nuclear pathway (8):
EJB05_37574, EJB05_37573, EJB05_21463, EJB05_00116, EJB05_20651, EJB05_56360, EJB05_56358, EJB05_00115
